Pathway: Nitrotoluene degradation - Azotobacter chroococcum
KEGG pathway acx00633
Organism: Azotobacter chroococcum (Prokaryotes > Bacteria > other Gammaproteobacteria > Azotobacter)
Projected from a reference pathway through KEGG orthologs, so not all of it need apply to this organism.
Class: Metabolism > Xenobiotics biodegradation and metabolism

[Reactions]
  Trinitrotoluene => 4-Hydroxylamino-2,6-dinitrotoluene. Trinitrotoluene + 2 NADPH + 2 H+ <=> 4-Hydroxylamino-2,6-dinitrotoluene + 2 NADP+ + H2O (R08014, EC 1.-.-.-). Catalysed by nitroreductase / dihydropteridine reductase: Achr_19840; N-ethylmaleimide reductase: Achr_39660, Achr_5270.
  2,4-Diamino-6-nitrotoluene <=> 2,4-Diamino-6-hydroxylaminotoluene (R08034, EC 1.12.99.6, 1.2.7.4). Catalysed by anaerobic carbon-monoxide dehydrogenase iron sulfur subunit: cooF (Achr_4460); anaerobic carbon-monoxide dehydrogenase catalytic subunit: cooS (Achr_4450); hydrogenase large subunit: hoxG (Achr_39200); hydrogenase small subunit: hoxK (Achr_39210).
  Trinitrotoluene => 4-Hydroxylamino-2,6-dinitrotoluene. Trinitrotoluene + 2 NADH + 2 H+ <=> 4-Hydroxylamino-2,6-dinitrotoluene + 2 NAD+ + H2O (R08017, EC 1.-.-.-). Catalysed by nitroreductase / dihydropteridine reductase: Achr_19840; N-ethylmaleimide reductase: Achr_39660, Achr_5270.
  Trinitrotoluene => 2-Hydroxylamino-4,6-dinitrotoluene. Trinitrotoluene + 2 NADH + 2 H+ <=> 2-Hydroxylamino-4,6-dinitrotoluene + 2 NAD+ + H2O (R08042, EC 1.-.-.-). Catalysed by nitroreductase / dihydropteridine reductase: Achr_19840; N-ethylmaleimide reductase: Achr_39660, Achr_5270.
